One subsystem of EMBL GEMs Orientia tsutsugamushi str Boryong, a genome-scale metabolic model of Orientia tsutsugamushi str Boryong: 32 reactions and 15 genes.
The model file names no subsystems; reactions are grouped by the subsystem or pathway that their identifiers have in BiGG, VMH, KEGG or MetaCyc, so a group may be only a fragment of its pathway.

- AMP + ATP <-> 2 ADP in the cytosol. Adenylate kinase (EC 2.7.4.3), encoded by WP_080571795.1.
- AMP + GTP <-> ADP + GDP in the cytosol. Adentylate kinase (GTP) (EC 2.7.4.4), encoded by WP_080571795.1.
- AMP + ITP <-> ADP + IDP in the cytosol. Adentylate kinase (ITP), encoded by WP_080571795.1.
- Adenosine + ATP -> ADP + AMP + H+ in the cytosol. Adenosine kinase (EC 2.7.1.74), encoded by WP_080571795.1.
- Cytosine + H+ + H2O -> Ammonium + Uracil in the cytosol. Cytosine deaminase (EC 3.5.4.1), encoded by WP_011945021.1.
- 5-Phospho-alpha-D-ribose 1-diphosphate + Uracil -> Diphosphate + UMP in the cytosol. Uracil phosphoribosyltransferase (EC 2.4.2.9), no gene assigned.
- H2O + UMP -> Phosphate + Uridine in the cytosol. 5'-nucleotidase (UMP) (EC 3.1.3.5), no gene assigned.
- GTP + Uridine -> GDP + H+ + UMP in the cytosol. Uridine kinase (GTP:Uridine) (EC 2.7.1.48), no gene assigned.
- ATP + UMP <-> ADP + UDP in the cytosol. UMP kinase (EC 2.7.4.4), encoded by WP_011944609.1.
- ATP + CMP <-> ADP + CDP in the cytosol. Cytidylate kinase (CMP) (EC 2.7.4.25), encoded by WP_011944609.1.
- ATP + CDP <-> ADP + CTP in the cytosol. Nucleoside-diphosphate kinase (ATP:CDP) (EC 2.7.4.6), encoded by ndk [WP_011945084_1].
- CDP + Reduced thioredoxin -> DCDP + H2O + Oxidized thioredoxin in the cytosol. Ribonucleoside-diphosphate reductase (CDP) (EC 1.17.4.1), encoded by WP_011944476.1.
- ATP + DCMP <-> ADP + DCDP in the cytosol. Cytidylate kinase (dCMP) (EC 2.7.4.25), encoded by WP_011944609.1.
- ATP + DCDP <-> ADP + DCTP in the cytosol. Nucleoside-diphosphate kinase (ATP:dCDP) (EC 2.7.4.6), encoded by ndk [WP_011945084_1].
- DCTP + H+ + H2O -> DUTP + Ammonium in the cytosol. DCTP deaminase (EC 3.5.4.13), encoded by WP_011945172.1.
- DUTP + H2O -> DUMP + H+ + Diphosphate in the cytosol. DUTP diphosphatase (EC 3.6.1.23), encoded by WP_011944559.1.
- ATP + DUMP <-> ADP + DUDP in the cytosol. Uridylate kinase (dUMP) (EC 2.7.4.9), encoded by WP_011944609.1 or WP_011944741.1.
- ATP + DUDP <-> ADP + DUTP in the cytosol. Nucleoside-diphosphate kinase (ATP:dUDP) (EC 2.7.4.6), encoded by ndk [WP_011945084_1].
- ATP + DAMP <-> ADP + DADP in the cytosol. Deoxyadenylate kinase (EC 2.7.4.3), encoded by WP_011944484.1 or WP_080571795.1.
- ATP + DADP <-> ADP + DATP in the cytosol. Nucleoside-diphosphate kinase (ATP:dADP) (EC 2.7.4.6), encoded by ndk [WP_011945084_1].
- 2 GTP -> 2 Diphosphate + Cyclic diguanosine monophosphate in the cytosol. Diguanylate cyclase, encoded by WP_011944345.1 or WP_011944400.1 or WP_011944838.1 or WP_041621217.1.
- ATP + DTMP <-> ADP + DTDP in the cytosol. DTMP kinase (EC 2.7.4.9), encoded by WP_011944741.1.
- ATP + DTDP <-> ADP + DTTP in the cytosol. Nucleoside-diphosphate kinase (ATP:dTDP) (EC 2.7.4.6), encoded by ndk [WP_011945084_1].
- GTP + 2 H2O -> GMP + 2 H+ + 2 Phosphate in the cytosol. GTP diphosphohydrolase (EC 3.6.1.5), encoded by WP_011944658.1.
- ATP + GMP <-> ADP + GDP in the cytosol. Guanylate kinase (GMP:ATP) (EC 2.7.4.8), encoded by WP_011944655.1.
- H2O + 5-Phosphoguanylyl(3->5)guanosine -> 2 GMP + H+ in the cytosol. Linear diguanylate phosphodiesterase, no gene assigned.
- ATP + GDP <-> ADP + GTP in the cytosol. Nucleoside-diphosphate kinase (ATP:GDP) (EC 2.7.4.6), encoded by ndk [WP_011945084_1].
- ATP + UDP <-> ADP + UTP in the cytosol. Nucleoside-diphosphate kinase (ATP:UDP) (EC 2.7.4.6), encoded by ndk [WP_011945084_1].
- ADP + Reduced thioredoxin -> DADP + H2O + Oxidized thioredoxin in the cytosol. Ribonucleoside-diphosphate reductase (ADP) (EC 1.17.4.1), encoded by WP_011944476.1.
- GDP + Reduced thioredoxin -> DGDP + H2O + Oxidized thioredoxin in the cytosol. Ribonucleoside-diphosphate reductase (GDP) (EC 1.17.4.1), encoded by WP_011944476.1.
- ATP + DGDP <-> ADP + DGTP in the cytosol. Nucleoside-diphosphate kinase (ATP:dGDP) (EC 2.7.4.6), encoded by ndk [WP_011945084_1].
- Reduced thioredoxin + UDP -> DUDP + H2O + Oxidized thioredoxin in the cytosol. Ribonucleoside-diphosphate reductase (UDP) (EC 1.17.4.1), encoded by WP_011944476.1.

Subsystem: Nucleotide Salvage Pathway